GMP biosynthesis in Rhizobium altiplani

Class: Purine metabolism. Proteins placed by automatic annotation (unreviewed entries).

Sub-pathway: GMP from XMP (L-Gln route)
Step 1 of 1: GMP synthase (glutamine-hydrolyzing) (EC 6.3.5.2). Genes: guaA (AS026_09435, A0A125Q7A2)
  XMP + L-glutamine + ATP + H2O = GMP + L-glutamate + AMP + diphosphate + 2 H(+) [RHEA:11680]
